Pathway: Valine, leucine and isoleucine biosynthesis - Neobacillus cucumis
KEGG pathway ncm00290
Organism: Neobacillus cucumis (Prokaryotes > Bacteria > Bacilli > Neobacillus)
Projected from a reference pathway through KEGG orthologs, so not all of it need apply to this organism.
Only part of this genome's gene assignments is listed here.
Class: Metabolism > Amino acid metabolism

Valine/isoleucine biosynthesis, pyruvate => valine / 2-oxobutanoate => isoleucine (module M00019, complete in this genome):
(1) Pyruvate => (S)-2-Acetolactate. (S)-2-Acetolactate + CO2 <=> 2 Pyruvate (R00226, EC 2.2.1.6). Catalysed by acetolactate synthase I/II/III large subunit: ilvB (QNK12_01925), ilvB (QNK12_03650), QNK12_04960, QNK12_07095, QNK12_10885, QNK12_19615, QNK12_25310; acetolactate synthase I/III small subunit: ilvN (QNK12_03645).
(2) (S)-2-Acetolactate <=> 3-Hydroxy-3-methyl-2-oxobutanoic acid (R05071, EC 1.1.1.86). Catalysed by ketol-acid reductoisomerase: ilvC (QNK12_03640).
(3) 3-Hydroxy-3-methyl-2-oxobutanoic acid <=> (R)-2,3-Dihydroxy-3-methylbutanoate. (R)-2,3-Dihydroxy-3-methylbutanoate + NADP+ <=> 3-Hydroxy-3-methyl-2-oxobutanoic acid + NADPH + H+ (R04440, EC 1.1.1.86). Catalysed by ketol-acid reductoisomerase: ilvC.
* Alternative to steps 2-3: (S)-2-Acetolactate => (R)-2,3-Dihydroxy-3-methylbutanoate. (R)-2,3-Dihydroxy-3-methylbutanoate + NADP+ <=> (S)-2-Acetolactate + NADPH + H+ (R04439, EC 1.1.1.86). Catalysed by ketol-acid reductoisomerase: ilvC.
(4) (R)-2,3-Dihydroxy-3-methylbutanoate => 3-Methyl-2-oxobutanoic acid. (R)-2,3-Dihydroxy-3-methylbutanoate <=> 3-Methyl-2-oxobutanoic acid + H2O (R04441, EC 4.2.1.9). Catalysed by dihydroxy-acid dehydratase: ilvD (QNK12_03655).
(5) 3-Methyl-2-oxobutanoic acid => L-Valine. L-Valine + 2-Oxoglutarate <=> 3-Methyl-2-oxobutanoic acid + L-Glutamate (R01214, EC 2.6.1.42). Catalysed by branched-chain amino acid aminotransferase: QNK12_04690.
(6) New starting compound: 2-Oxobutanoate => (S)-2-Aceto-2-hydroxybutanoate. Pyruvate + 2-Oxobutanoate <=> (S)-2-Aceto-2-hydroxybutanoate + CO2 (R08648, EC 2.2.1.6). Catalysed by acetolactate synthase I/II/III large subunit: ilvB, QNK12_04960, QNK12_07095, QNK12_10885, QNK12_19615, QNK12_25310; acetolactate synthase I/III small subunit: ilvN.
(7) (S)-2-Aceto-2-hydroxybutanoate <=> (R)-3-Hydroxy-3-methyl-2-oxopentanoate (R05069, EC 1.1.1.86). Catalysed by ketol-acid reductoisomerase: ilvC.
(8) (R)-3-Hydroxy-3-methyl-2-oxopentanoate <=> (R)-2,3-Dihydroxy-3-methylpentanoate. (R)-2,3-Dihydroxy-3-methylpentanoate + NADP+ <=> (R)-3-Hydroxy-3-methyl-2-oxopentanoate + NADPH + H+ (R05068, EC 1.1.1.86). Catalysed by ketol-acid reductoisomerase: ilvC.
(9) (R)-2,3-Dihydroxy-3-methylpentanoate => (S)-3-Methyl-2-oxopentanoic acid. (R)-2,3-Dihydroxy-3-methylpentanoate <=> (S)-3-Methyl-2-oxopentanoic acid + H2O (R05070, EC 4.2.1.9). Catalysed by dihydroxy-acid dehydratase: ilvD.
(10) (S)-3-Methyl-2-oxopentanoic acid => L-Isoleucine. L-Isoleucine + 2-Oxoglutarate <=> (S)-3-Methyl-2-oxopentanoic acid + L-Glutamate (R02199, EC 2.6.1.42). Catalysed by branched-chain amino acid aminotransferase: QNK12_04690.

Leucine biosynthesis, 2-oxoisovalerate => 2-oxoisocaproate (module M00432, complete in this genome):
(1) 3-Methyl-2-oxobutanoic acid + Acetyl-CoA => alpha-Isopropylmalate. alpha-Isopropylmalate + CoA <=> Acetyl-CoA + 3-Methyl-2-oxobutanoic acid + H2O (R01213, EC 2.3.3.13). Catalysed by 2-isopropylmalate synthase: QNK12_03635, QNK12_19955.
(2) alpha-Isopropylmalate <=> (2R,3S)-3-Isopropylmalate. alpha-Isopropylmalate <=> 2-Isopropylmaleate + H2O (R03968, EC 4.2.1.33). Catalysed by 3-isopropylmalate/(R)-2-methylmalate dehydratase large subunit: leuC (QNK12_03625); 3-isopropylmalate/(R)-2-methylmalate dehydratase small subunit: leuD (QNK12_03620), QNK12_15505. Then: (2R,3S)-3-Isopropylmalate <=> 2-Isopropylmaleate + H2O (R04001, EC 4.2.1.33). Catalysed by 3-isopropylmalate/(R)-2-methylmalate dehydratase large subunit: leuC; 3-isopropylmalate/(R)-2-methylmalate dehydratase small subunit: leuD, QNK12_15505.
(3) (2R,3S)-3-Isopropylmalate => 4-Methyl-2-oxopentanoate. (2R,3S)-3-Isopropylmalate + NAD+ <=> (2S)-2-Isopropyl-3-oxosuccinate + NADH + H+ (R04426, EC 1.1.1.85). Catalysed by 3-isopropylmalate dehydrogenase: leuB (QNK12_03630). Then: 4-Methyl-2-oxopentanoate + CO2 <=> (2S)-2-Isopropyl-3-oxosuccinate (R01652). Non-enzymatic.

Isoleucine biosynthesis, pyruvate => 2-oxobutanoate (module M00535, partly present):
(1) Pyruvate => (R)-2-Methylmalate. Reaction R07399.
(2) (R)-2-Methylmalate => 2-Methylmaleate. (R)-2-Methylmalate <=> 2-Methylmaleate + H2O (R03896, EC 4.2.1.35). Catalysed by 3-isopropylmalate/(R)-2-methylmalate dehydratase large subunit: leuC; 3-isopropylmalate/(R)-2-methylmalate dehydratase small subunit: leuD, QNK12_15505.
(3) 2-Methylmaleate => D-erythro-3-Methylmalate. 2-Methylmaleate + H2O <=> D-erythro-3-Methylmalate (R03898, EC 4.2.1.35). Catalysed by 3-isopropylmalate/(R)-2-methylmalate dehydratase large subunit: leuC; 3-isopropylmalate/(R)-2-methylmalate dehydratase small subunit: leuD, QNK12_15505.
(4) D-erythro-3-Methylmalate => 2-Oxobutanoate. 2-Oxobutanoate + CO2 + NADH + H+ <=> D-erythro-3-Methylmalate + NAD+ (R00994, EC 1.1.1.85). Catalysed by 3-isopropylmalate dehydrogenase: leuB.

Further reactions:
* L-Threonine => 2-Oxobutanoate. L-Threonine <=> 2-Oxobutanoate + Ammonia (R00996, EC 4.3.1.19). Catalysed by threonine dehydratase: QNK12_02620, ilvA (QNK12_16415), eutB (QNK12_27790).
* 3-Methyl-2-oxobutanoic acid => L-Valine. L-Valine + H2O + NAD+ <=> 3-Methyl-2-oxobutanoic acid + Ammonia + NADH + H+ (R01434, EC 1.4.1.9). Catalysed by leucine dehydrogenase: bcd (QNK12_22625).
* (S)-3-Methyl-2-oxopentanoic acid => L-Isoleucine. L-Isoleucine + NAD+ + H2O <=> (S)-3-Methyl-2-oxopentanoic acid + Ammonia + NADH + H+ (R02196, EC 1.4.1.9). Catalysed by leucine dehydrogenase: bcd.
* L-Leucine <=> 4-Methyl-2-oxopentanoate. L-Leucine + H2O + NAD+ <=> 4-Methyl-2-oxopentanoate + Ammonia + NADH + H+ (R01088, EC 1.4.1.9). Catalysed by leucine dehydrogenase: bcd.
* L-Leucine <=> 4-Methyl-2-oxopentanoate. L-Leucine + 2-Oxoglutarate <=> 4-Methyl-2-oxopentanoate + L-Glutamate (R01090, EC 2.6.1.42). Catalysed by branched-chain amino acid aminotransferase: QNK12_04690.

Modules complete in this genome:
* Valine/isoleucine biosynthesis, pyruvate => valine / 2-oxobutanoate => isoleucine (M00019)
* Isoleucine biosynthesis, threonine => 2-oxobutanoate => isoleucine (M00570)
* Leucine biosynthesis, 2-oxoisovalerate => 2-oxoisocaproate (M00432)
